Carbohydrates and related molecules in Luteibacter yeojuensis SU11
Subsystem of EMBL GEMs Luteibacter yeojuensis SU11, a genome-scale metabolic model of Luteibacter yeojuensis SU11. It holds 6 reactions and 5 genes.
The model file names no subsystems; reactions are grouped by the subsystem or pathway that their identifiers have in BiGG, VMH, KEGG or MetaCyc, so a group may be only a fragment of its pathway.

1. Arabinose reductase (ARABRr), EC 1.1.1.2, 1.1.1.21
   L-Arabinose + H+ + Nicotinamide adenine dinucleotide phosphate - reduced <=> Nicotinamide adenine dinucleotide phosphate + L Arabinitol  (cytosol)
   Genes: WP_045830415.1

2. FORAMD, EC 3.5.1.49
   H2O + Formamide => Formate + Ammonium  (cytosol)
   Genes: WP_045830077.1

3. Glyoxalate carboligase (GLXCBL), EC 4.1.1.47
   2 Glyoxylate + H+ => CO2 + 2 Hydroxy 3 oxopropanoate  (cytosol)

4. 2 hydroxy 3 oxopropionate reductase  NAD (HOXPRx), EC 1.1.1, 1.1.1.60
   (R)-Glycerate + Nicotinamide adenine dinucleotide <=> H+ + Nicotinamide adenine dinucleotide - reduced + 2 Hydroxy 3 oxopropanoate  (cytosol)
   Genes: WP_084621586.1

5. Maltodextrin glucosidase  dextrin (MLTG6)
   2 H2O + Dextrin => 2 D-Glucose  (cytosol)
   Genes: WP_045828076.1

6. Salicin 6 phosphate glucohydrolase (S6PG), EC 3.2.1.86
   H2O + Salicin 6-phosphate => D-Glucose 6-phosphate + 2 Hydroxymethyl phenol  (cytosol)
   Genes: WP_045831346.1